A KEGG organism pathway
Organism: Corynebacterium glaucum (Prokaryotes > Bacteria > Actinomycetota > Corynebacterium)
Derived from the reference map by orthology, which does not show that the pathway is active here.

Reaction sequence 1
1) D-Glyceraldehyde 3-phosphate + Pyruvate <=> 1-Deoxy-D-xylulose 5-phosphate. Pyruvate + D-Glyceraldehyde 3-phosphate <=> 1-Deoxy-D-xylulose 5-phosphate + CO2 (R05636, EC 2.2.1.7). Catalysed by 1-deoxy-D-xylulose-5-phosphate synthase: dxs (CGLAU_07170).
2) 1-Deoxy-D-xylulose 5-phosphate => 2-C-Methyl-D-erythritol 4-phosphate. 2-C-Methyl-D-erythritol 4-phosphate + NADP+ <=> 1-Deoxy-D-xylulose 5-phosphate + NADPH + H+ (R05688, EC 1.1.1.267). Catalysed by 1-deoxy-D-xylulose-5-phosphate reductoisomerase: dxr (CGLAU_07845).
3) 2-C-Methyl-D-erythritol 4-phosphate => 4-(Cytidine 5'-diphospho)-2-C-methyl-D-erythritol. 2-C-Methyl-D-erythritol 4-phosphate + CTP <=> 4-(Cytidine 5'-diphospho)-2-C-methyl-D-erythritol + Diphosphate (R05633, EC 2.7.7.60). Catalysed by 2-C-methyl-D-erythritol 4-phosphate cytidylyltransferase: ispD (CGLAU_10640).
4) 4-(Cytidine 5'-diphospho)-2-C-methyl-D-erythritol => 2-Phospho-4-(cytidine 5'-diphospho)-2-C-methyl-D-erythritol. 4-(Cytidine 5'-diphospho)-2-C-methyl-D-erythritol + ATP <=> 2-Phospho-4-(cytidine 5'-diphospho)-2-C-methyl-D-erythritol + ADP (R05634, EC 2.7.1.148). Catalysed by 4-diphosphocytidyl-2-C-methyl-D-erythritol kinase: ispE (CGLAU_03940).
5) 2-Phospho-4-(cytidine 5'-diphospho)-2-C-methyl-D-erythritol => 2-C-Methyl-D-erythritol 2,4-cyclodiphosphate. 2-Phospho-4-(cytidine 5'-diphospho)-2-C-methyl-D-erythritol <=> 2-C-Methyl-D-erythritol 2,4-cyclodiphosphate + CMP (R05637, EC 4.6.1.12). Catalysed by 2-C-methyl-D-erythritol 2,4-cyclodiphosphate synthase: ispF (CGLAU_10615).
6) 2-C-Methyl-D-erythritol 2,4-cyclodiphosphate => 1-Hydroxy-2-methyl-2-butenyl 4-diphosphate. 2-C-Methyl-D-erythritol 2,4-cyclodiphosphate + 2 Reduced ferredoxin <=> 1-Hydroxy-2-methyl-2-butenyl 4-diphosphate + H2O + 2 Oxidized ferredoxin (R08689, EC 1.17.7.1). Catalysed by (E)-4-hydroxy-3-methylbut-2-enyl-diphosphate synthase: ispG (CGLAU_07835). Alternatively: 1-Hydroxy-2-methyl-2-butenyl 4-diphosphate + H2O + Oxidized flavodoxin <=> 2-C-Methyl-D-erythritol 2,4-cyclodiphosphate + Reduced flavodoxin (R10859, EC 1.17.7.3). Catalysed by (E)-4-hydroxy-3-methylbut-2-enyl-diphosphate synthase: ispG.
7) 1-Hydroxy-2-methyl-2-butenyl 4-diphosphate => Isopentenyl diphosphate. 1-Hydroxy-2-methyl-2-butenyl 4-diphosphate + 2 Reduced ferredoxin + 2 H+ <=> Isopentenyl diphosphate + 2 Oxidized ferredoxin + H2O (R05884, EC 1.17.7.4). Catalysed by 4-hydroxy-3-methylbut-2-en-1-yl diphosphate reductase: ispH (CGLAU_04445).
8) Isopentenyl diphosphate <=> Dimethylallyl diphosphate (R01123, EC 5.3.3.2). Catalysed by isopentenyl-diphosphate Delta-isomerase: idi (CGLAU_09465).

Reaction sequence 2
1) Dimethylallyl diphosphate + Isopentenyl diphosphate => Geranyl diphosphate. Dimethylallyl diphosphate + Isopentenyl diphosphate <=> Diphosphate + Geranyl diphosphate (R01658, EC 2.5.1.1). Catalysed by geranylgeranyl diphosphate synthase, type I: ispB (CGLAU_08455).
2) Geranyl diphosphate + Isopentenyl diphosphate => trans,trans-Farnesyl diphosphate. Geranyl diphosphate + Isopentenyl diphosphate <=> Diphosphate + trans,trans-Farnesyl diphosphate (R02003, EC 2.5.1.10). Catalysed by geranylgeranyl diphosphate synthase, type I: ispB.
3) trans,trans-Farnesyl diphosphate + Isopentenyl diphosphate => Geranylgeranyl diphosphate. trans,trans-Farnesyl diphosphate + Isopentenyl diphosphate <=> Diphosphate + Geranylgeranyl diphosphate (R02061, EC 2.5.1.29). Catalysed by geranylgeranyl diphosphate synthase, type I: ispB.

Further reactions
  Acetyl-CoA <=> Acetoacetyl-CoA. 2 Acetyl-CoA <=> CoA + Acetoacetyl-CoA (R00238, EC 2.3.1.9). Catalysed by acetyl-CoA C-acetyltransferase: pcaF (CGLAU_03185).
  Geranyl diphosphate + Isopentenyl diphosphate => 2-cis,6-trans-Farnesyl diphosphate. Geranyl diphosphate + Isopentenyl diphosphate <=> 2-cis,6-trans-Farnesyl diphosphate + Diphosphate (R08528, EC 2.5.1.68). Catalysed by short-chain Z-isoprenyl diphosphate synthase: uppS (CGLAU_04350).
  1-Hydroxy-2-methyl-2-butenyl 4-diphosphate => Dimethylallyl diphosphate. Dimethylallyl diphosphate + 2 Oxidized ferredoxin + H2O <=> 1-Hydroxy-2-methyl-2-butenyl 4-diphosphate + 2 Reduced ferredoxin + 2 H+ (R08210, EC 1.17.7.4). Catalysed by 4-hydroxy-3-methylbut-2-en-1-yl diphosphate reductase: ispH.
  trans,trans-Farnesyl diphosphate => di-trans,poly-cis-Undecaprenyl diphosphate. trans,trans-Farnesyl diphosphate + 8 Isopentenyl diphosphate <=> di-trans,poly-cis-Undecaprenyl diphosphate + 8 Diphosphate (R06447, EC 2.5.1.31). Catalysed by undecaprenyl diphosphate synthase: CGLAU_09360.

Compounds on the reference map, across all species
Pyruvate; Acetyl-CoA; D-Glyceraldehyde 3-phosphate; Isopentenyl diphosphate; Dimethylallyl diphosphate; Acetoacetyl-CoA; Geranyl diphosphate; Geranylgeranyl diphosphate; (S)-3-Hydroxy-3-methylglutaryl-CoA; (R)-Mevalonate; trans,trans-Farnesyl diphosphate; (R)-5-Phosphomevalonate; (2E,6E)-Farnesol; (R)-5-Diphosphomevalonate; all-trans-Hexaprenyl diphosphate; cis-1,4-Polyisoprene; 2-trans,6-trans-Farnesal; all-trans-Nonaprenyl diphosphate; all-trans-Octaprenyl diphosphate; all-trans-Heptaprenyl diphosphate; all-trans-Pentaprenyl diphosphate; Protein C-terminal S-farnesyl-L-cysteine; di-trans,poly-cis-Undecaprenyl diphosphate; Protein C-terminal S-farnesyl-L-cysteine methyl ester; Phytyl diphosphate; ditrans,polycis-Polyprenyl diphosphate; Polyprenol; 2-C-Methyl-D-erythritol 4-phosphate; 4-(Cytidine 5'-diphospho)-2-C-methyl-D-erythritol; 2-Phospho-4-(cytidine 5'-diphospho)-2-C-methyl-D-erythritol; 1-Deoxy-D-xylulose 5-phosphate; 2-C-Methyl-D-erythritol 2,4-cyclodiphosphate; 1-Hydroxy-2-methyl-2-butenyl 4-diphosphate; Isoprene; 2-cis,6-trans-Farnesyl diphosphate; all-trans-Decaprenyl diphosphate; trans,octacis-Decaprenyl diphosphate; Farnesylcysteine; 2-cis,6-cis-Farnesyl diphosphate; tritrans,heptacis-Undecaprenyl diphosphate; trans,polycis-Polyprenyl diphosphate; S-Farnesyl protein; trans,trans-Farnesyl phosphate; Isopentenyl phosphate; (R)-Mevalonate 3-phosphate; (R)-Mevalonate 3,5-bisphosphate; trans-Anhydromevalonate 5-phosphate

Name of this pathway: Terpenoid backbone biosynthesis - Corynebacterium glaucum
KEGG pathway cgv00900
Class: Metabolism > Metabolism of terpenoids and polyketides

Terpenoids, also known as isoprenoids, are a large class of natural products consisting of isoprene (C5) units. There are two biosynthetic pathways, the mevalonate pathway and the non-mevalonate pathway or the MEP/DOXP pathway, for the terpenoid building blocks: isopentenyl diphosphate (IPP) and dimethylallyl diphosphate (DMAPP). The action of prenyltransferases then generates higher-order building blocks: geranyl diphosphate (GPP), farsenyl diphosphate (FPP), and geranylgeranyl diphosphate (GGPP), which are the precursors of monoterpenoids (C10), sesquiterpenoids (C15), and diterpenoids (C20), respectively. Condensation of these building blocks gives rise to the precursors of sterols (C30) and carotenoids (C40). The MEP/DOXP pathway is absent in higher animals and fungi, but in green plants the MEP/DOXP and mevalonate pathways co-exist in separate cellular compartments. The MEP/DOXP pathway, operating in the plastids, is responsible for the formation of essential oil monoterpenes and linalyl acetate, some sesquiterpenes, diterpenes, and carotenoids and phytol. The mevalonate pathway, operating in the cytosol, gives rise to triterpenes, sterols, and most sesquiterpenes.

Modules complete in this genome
  C10-C20 isoprenoid biosynthesis, bacteria (M00364)
  C10-C20 isoprenoid biosynthesis, archaea (M00365)
  C5 isoprenoid biosynthesis, non-mevalonate pathway (M00096)

Related pathways
  Glycolysis / Gluconeogenesis; Ubiquinone and other terpenoid-quinone biosynthesis; Cysteine and methionine metabolism; Carotenoid biosynthesis
